A KEGG organism pathway
Organism: Spiribacter curvatus (Prokaryotes > Bacteria > other Gammaproteobacteria > Spiribacter)
Genes are placed on KEGG's reference pathway by orthology. The organism may not use every step.

Reactions:
  Acetyl-CoA <=> Acetyl phosphate. Acetyl-CoA + Orthophosphate <=> CoA + Acetyl phosphate (R00230, EC 2.3.1.8). Catalysed by phosphate acetyltransferase: SPICUR_05665.
  L-Glutamate => 2-Oxoglutarate. L-Glutamate + NAD+ + H2O <=> 2-Oxoglutarate + Ammonia + NADH + H+ (R00243, EC 1.4.1.2). Catalysed by glutamate dehydrogenase: SPICUR_00195.
  Taurine => 5-L-Glutamyl-taurine. (5-L-Glutamyl)-peptide + Taurine <=> Peptide + 5-L-Glutamyl-taurine (R01687, EC 2.3.2.2). Catalysed by gamma-glutamyltranspeptidase / glutathione hydrolase: SPICUR_05605.

The pathway described above: Taurine and hypotaurine metabolism - Spiribacter curvatus
KEGG pathway spiu00430
Class: Metabolism > Metabolism of other amino acids
